Acetyl-CoA biosynthesis in Actinacidiphila rubida

Class: Metabolic intermediate biosynthesis. Proteins placed by automatic annotation (unreviewed entries).

Sub-pathway: acetyl-CoA from acetate
Step 1 of 2: acetate kinase (EC 2.7.2.1). Genes: ackA (SAMN05216267_1020152, A0A1H8N1C1), ackA (SAMN05216267_107015, A0A1H8UE54)
  acetate + ATP = acetyl phosphate + ADP [RHEA:11352]
Step 2 of 2: phosphate acetyltransferase (EC 2.3.1.8). Genes: SAMN05216267_1020153 (A0A1H8N1I6)
  acetyl-CoA + phosphate = acetyl phosphate + CoA [RHEA:19521]
